# N-Glycan biosynthesis - Lytechinus pictus (painted urchin)
KEGG pathway lpic00510
Organism: Lytechinus pictus (painted urchin) (Eukaryotes > Animals > other Deuterostomes > Echinoderms)
Derived from the reference map by orthology, which does not show that the pathway is active here.
Class: Metabolism > Glycan biosynthesis and metabolism

N-glycans or asparagine-linked glycans are major constituents of glycoproteins in eukaryotes. N-glycans are covalently attached to asparagine with the consensus sequence of Asn-X-Ser/Thr by an N-glycosidic bond, GlcNAc b1- Asn. Biosynthesis of N-glycans begins on the cytoplasmic face of the ER membrane with the transferase reaction of UDP-GlcNAc and the lipid-like precursor P-Dol (dolichol phosphate) to generate GlcNAc a1- PP-Dol. After sequential addition of monosaccharides by ALG glycosyltransferases, the N-glycan precursor is attached by the OST (oligosaccharyltransferase) complex to the polypeptide chain that is being synthesized and translocated through the ER membrane. The protein-bound N-glycan precursor is subsequently trimmed, extended, and modified in the ER and Golgi by a complex series of reactions catalyzed by membrane-bound glycosidases and glycosyltransferases. N-glycans thus synthesized are classified into three types: high-mannose type, complex type, and hybrid type. Defects in N-glycan biosynthesis lead to a variety of human diseases known as congenital disorders of glycosylation.

## N-glycan precursor biosynthesis (module M00055, complete in this genome)
1. Dolichyl phosphate => N-Acetyl-D-glucosaminyldiphosphodolichol. UDP-N-acetyl-alpha-D-glucosamine + Dolichyl phosphate <=> UMP + N-Acetyl-D-glucosaminyldiphosphodolichol (R05969, EC 2.7.8.15). Catalysed by UDP-N-acetylglucosamine--dolichyl-phosphate N-acetylglucosaminephosphotransferase: 129266353.
2. N-Acetyl-D-glucosaminyldiphosphodolichol => N,N'-Chitobiosyldiphosphodolichol. UDP-N-acetyl-D-glucosamine + N-Acetyl-D-glucosaminyldiphosphodolichol <=> UDP + N,N'-Chitobiosyldiphosphodolichol (R05970, EC 2.4.1.141). Catalysed by beta-1,4-N-acetylglucosaminyltransferase: 129257093; beta-1,4-N-acetylglucosaminyltransferase: 129271514.
3. N,N'-Chitobiosyldiphosphodolichol => (GlcNAc)2 (Man)1 (PP-Dol)1. GDP-D-mannose + N,N'-Chitobiosyldiphosphodolichol <=> GDP + G00003 (R05972, EC 2.4.1.142). Catalysed by beta-1,4-mannosyltransferase: 129269131, 129269137.
4. (GlcNAc)2 (Man)1 (PP-Dol)1 => (GlcNAc)2 (Man)2 (PP-Dol)1. GDP-D-mannose + G00003 <=> GDP + G00004 (R05973, EC 2.4.1.132). Catalysed by alpha-1,3/alpha-1,6-mannosyltransferase: 129271001, 129271004.
5. (GlcNAc)2 (Man)2 (PP-Dol)1 => (GlcNAc)2 (Man)3 (PP-Dol)1. GDP-D-mannose + G00004 <=> GDP + G00005 (R06238, EC 2.4.1.257). Catalysed by alpha-1,3/alpha-1,6-mannosyltransferase: 129271001, 129271004.
6. (GlcNAc)2 (Man)3 (PP-Dol)1 => (GlcNAc)2 (Man)4 (PP-Dol)1. G00005 + GDP-D-mannose <=> G10526 + GDP (R06127, EC 2.4.1.131). Catalysed by alpha-1,2-mannosyltransferase: 129260749.
7. (GlcNAc)2 (Man)4 (PP-Dol)1 => (GlcNAc)2 (Man)5 (PP-Dol)1. G10526 + GDP-D-mannose <=> G00006 + GDP (R06128, EC 2.4.1.131). Catalysed by alpha-1,2-mannosyltransferase: 129260749.
8. (GlcNAc)2 (Man)5 (PP-Dol)1 => (GlcNAc)2 (Man)6 (PP-Dol)1. Dolichyl phosphate D-mannose + G00006 <=> Dolichyl phosphate + G10595 (R06258, EC 2.4.1.258). Catalysed by alpha-1,3-mannosyltransferase: 129276410.
9. (GlcNAc)2 (Man)6 (PP-Dol)1 => (GlcNAc)2 (Man)7 (PP-Dol)1. Dolichyl phosphate D-mannose + G10595 <=> Dolichyl phosphate + G10596 (R06259, EC 2.4.1.259). Catalysed by alpha-1,2-mannosyltransferase: 129278466, 129279366.
10. (GlcNAc)2 (Man)7 (PP-Dol)1 => (GlcNAc)2 (Man)8 (PP-Dol)1. Dolichyl phosphate D-mannose + G10596 <=> Dolichyl phosphate + G10597 (R06260, EC 2.4.1.260). Catalysed by alpha-1,6-mannosyltransferase: 129255669.
11. (GlcNAc)2 (Man)8 (PP-Dol)1 => (GlcNAc)2 (Man)9 (PP-Dol)1. Dolichyl phosphate D-mannose + G10597 <=> Dolichyl phosphate + G00007 (R06261, EC 2.4.1.261). Catalysed by alpha-1,2-mannosyltransferase: 129278466, 129279366.
12. From the substrate of step 1: Dolichyl phosphate => Dolichyl beta-D-glucosyl phosphate. UDP-glucose + Dolichyl phosphate <=> UDP + Dolichyl beta-D-glucosyl phosphate (R01005, EC 2.4.1.117). Catalysed by dolichyl-phosphate beta-glucosyltransferase: 129260815.
13. Dolichyl beta-D-glucosyl phosphate + (GlcNAc)2 (Man)9 (PP-Dol)1 => (Glc)1 (GlcNAc)2 (Man)9 (PP-Dol)1. Dolichyl D-glucosyl phosphate + G00007 <=> Dolichyl phosphate + G10598 (R06262, EC 2.4.1.267). Catalysed by alpha-1,3-glucosyltransferase: 129270785, 129270792.
14. (Glc)1 (GlcNAc)2 (Man)9 (PP-Dol)1 => (Glc)2 (GlcNAc)2 (Man)9 (PP-Dol)1. Dolichyl D-glucosyl phosphate + G10598 <=> Dolichyl phosphate + G10599 (R06263, EC 2.4.1.265). Catalysed by alpha-1,3-glucosyltransferase: 129261353.
15. (Glc)2 (GlcNAc)2 (Man)9 (PP-Dol)1 => (Glc)3 (GlcNAc)2 (Man)9 (PP-Dol)1. Dolichyl D-glucosyl phosphate + G10599 <=> Dolichyl phosphate + G00008 (R06264, EC 2.4.1.256). Catalysed by alpha-1,2-glucosyltransferase: 129256692.

## N-glycan biosynthesis, complex type (module M00075, partly present)
1. (GlcNAc)3 (Man)5 (Asn)1 => (GlcNAc)3 (Man)3 (Asn)1. G00013 + 2 H2O <=> G00014 + 2 alpha-D-Mannose (R05984, EC 3.2.1.114). Catalysed by alpha-mannosidase II: 129257693.
2. (GlcNAc)3 (Man)3 (Asn)1 => (GlcNAc)4 (Man)3 (Asn)1. Reaction R05985. No gene is listed for this step.
3. (GlcNAc)4 (Man)3 (Asn)1 => (GlcNAc)5 (Man)3 (Asn)1. Reaction R05986. No gene is listed for this step.
4. From the product of step 2: (GlcNAc)4 (Man)3 (Asn)1 => (GlcNAc)5 (Man)3 (Asn)1. UDP-N-acetyl-D-glucosamine + G00015 <=> UDP + G00020 (R05987, EC 2.4.1.145). Catalysed by alpha-1,3-mannosylglycoprotein beta-1,4-N-acetylglucosaminyltransferase A/B: 129261382.
5. (GlcNAc)5 (Man)3 (Asn)1 => (GlcNAc)6 (Man)3 (Asn)1. UDP-N-acetyl-D-glucosamine + G00020 <=> UDP + G00021 (R05991, EC 2.4.1.155). Catalysed by alpha-1,3(6)-mannosylglycoprotein beta-1,6-N-acetyl-glucosaminyltransferase: 129254219.
6. (GlcNAc)6 (Man)3 (Asn)1 => (GlcNAc)7 (Man)3 (Asn)1. UDP-N-acetyl-D-glucosamine + G00021 <=> UDP + G00022 (R05992, EC 2.4.1.201). Catalysed by alpha-1,3-mannosylglycoprotein beta-1,4-N-acetylglucosaminyltransferase C: 129267983, 129268026, 129268897, 129280282, 129280969.
7. From the product of step 2: (GlcNAc)4 (Man)3 (Asn)1 => Core fucose. GDP-L-fucose + G00015 <=> GDP + Core fucose (R05988, EC 2.4.1.68). Catalysed by glycoprotein 6-alpha-L-fucosyltransferase: 129265353, 129265354, 129265355.
8. Core fucose => (Gal)2 (GlcNAc)4 (LFuc)1 (Man)3 (Asn)1. Reaction R05989. No gene is listed for this step.
9. (Gal)2 (GlcNAc)4 (LFuc)1 (Man)3 (Asn)1 => DS 3. Reaction R05990. No gene is listed for this step.

## N-glycan precursor trimming (module M00073, partly present)
1. (Glc)3 (GlcNAc)2 (Man)9 (Asn)1 => (Glc)2 (GlcNAc)2 (Man)9 (Asn)1. H2O + G00009 <=> beta-D-Glucose + G00171 (R05979, EC 3.2.1.106). Catalysed by mannosyl-oligosaccharide glucosidase: 129273569.
2. (Glc)2 (GlcNAc)2 (Man)9 (Asn)1 => (Glc)1 (GlcNAc)2 (Man)9 (Asn)1. H2O + G00171 <=> D-Glucose + G00010 (R05980, EC 3.2.1.207). Catalysed by mannosyl-oligosaccharide alpha-1,3-glucosidase: 129264646.
3. (Glc)1 (GlcNAc)2 (Man)9 (Asn)1 => (GlcNAc)2 (Man)9 (Asn)1. H2O + G00010 <=> D-Glucose + G00011 (R05981, EC 3.2.1.207). Catalysed by mannosyl-oligosaccharide alpha-1,3-glucosidase: 129264646.
4. (GlcNAc)2 (Man)9 (Asn)1 => (GlcNAc)2 (Man)8 (Asn)1. H2O + G00011 <=> D-Mannose + G10694 (R06722, EC 3.2.1.209). Catalysed by endoplasmic reticulum Man9GlcNAc2 1,2-alpha-mannosidase: 129277912.
5. (GlcNAc)2 (Man)8 (Asn)1 => (GlcNAc)2 (Man)5 (Asn)1. Reaction R12479. No gene is listed for this step.

## Further reactions
* (Glc)3 (GlcNAc)2 (Man)9 (PP-Dol)1 + Protein asparagine => Dolichyl diphosphate + (Glc)3 (GlcNAc)2 (Man)9 (Asn)1. Protein asparagine + G00008 <=> Dolichyl diphosphate + G00009 (R05976, EC 2.4.99.18). Catalysed by dolichyl-diphosphooligosaccharide---protein glycosyltransferase: 129257718, 129261572, 129261683; dolichyl-diphosphooligosaccharide---protein glycosyltransferase subunit 1 (ribophorin I): 129256941; dolichyl-diphosphooligosaccharide---protein glycosyltransferase subunit 2 (ribophorin II): 129254029; dolichyl-diphosphooligosaccharide---protein glycosyltransferase subunit DDOST/WBP1: 129276725; dolichyl-diphosphooligosaccharide---protein glycosyltransferase subunit MAGT1/TUSC3: 129260891, 129260892; oligosaccharyltransferase complex subunit OSTC: 129254631, 129254637; dolichyl-diphosphooligosaccharide--protein glycosyltransferase subunit KCP2: 129262132.
* GDP-mannose + Dolichyl phosphate => Dolichyl phosphate D-mannose. GDP-mannose + Dolichyl phosphate <=> GDP + Dolichyl phosphate D-mannose (R01009, EC 2.4.1.83). Catalysed by dolichol-phosphate mannosyltransferase: 129280018.
* (GlcNAc)2 (Man)5 (Asn)1 => (GlcNAc)3 (Man)5 (Asn)1. UDP-N-acetyl-D-glucosamine + G00012 <=> UDP + G00013 (R05983, EC 2.4.1.101). Catalysed by alpha-1,3-mannosyl-glycoprotein beta-1,2-N-acetylglucosaminyltransferase: 129257121.
* Dolichyl diphosphate => Dolichyl phosphate. Dolichyl diphosphate + H2O <=> Dolichyl phosphate + Orthophosphate (R01004, EC 3.6.1.43). Catalysed by dolichyldiphosphatase: 129277884.
* Polyprenol => Dolichol. Dolichol + NADP+ <=> Polyprenol + NADPH + H+ (R12299, EC 1.3.1.94). Catalysed by 3-oxo-5-alpha-steroid 4-dehydrogenase 3 / polyprenol reductase: 129260821.
* Polyprenol => ditrans,polycis-Polyprenal. Polyprenol + NAD+ <=> ditrans,polycis-Polyprenal + NADH + H+ (R13402, EC 1.1.1.441). Catalysed by polyprenol dehydrogenase [NAD(P)H]: 129260914, 129263037.
* ditrans,polycis-Polyprenal => Dolichal. Dolichal + NADP+ <=> ditrans,polycis-Polyprenal + NADPH + H+ (R13444, EC 1.3.1.94). Catalysed by 3-oxo-5-alpha-steroid 4-dehydrogenase 3 / polyprenol reductase: 129260821.
* Dolichal => Dolichol. Dolichol + NADP+ <=> Dolichal + NADPH + H+ (R13403, EC 1.1.1.441). Catalysed by polyprenol dehydrogenase [NAD(P)H]: 129260914, 129263037.

## Modules complete in this genome
* N-glycan precursor biosynthesis (M00055)
